L-methionine biosynthesis via salvage pathway in Bacillus mesophilum

Class: Amino-acid biosynthesis. Proteins placed by automatic annotation (unreviewed entries).

Sub-pathway: S-methyl-5-thio-alpha-D-ribose 1-phosphate from S-methyl-5'-thioadenosine (hydrolase route)
Step 1 of 2: adenosylhomocysteine nucleosidase (EC 3.2.2.9); methylthioadenosine nucleosidase (EC 3.2.2.16). Genes: mtnN (F7732_07930, A0A7V7UWJ9)
  S-methyl-5'-thioadenosine + H2O = 5-(methylsulfanyl)-D-ribose + adenine [RHEA:13617]
  S-adenosyl-L-homocysteine + H2O = S-(5-deoxy-D-ribos-5-yl)-L-homocysteine + adenine [RHEA:17805]
  5'-deoxyadenosine + H2O = 5-deoxy-D-ribose + adenine [RHEA:29859]
Step 2 of 2: S-methyl-5-thioribose kinase (EC 2.7.1.100). Genes: mtnK (F7732_20510, A0A7V7RIC1)
  5-(methylsulfanyl)-D-ribose + ATP = 5-(methylsulfanyl)-alpha-D-ribose 1-phosphate + ADP + H(+) [RHEA:22312]

Sub-pathway: L-methionine from S-methyl-5-thio-alpha-D-ribose 1-phosphate
Step 1 of 6: S-methyl-5-thioribose-1-phosphate isomerase (EC 5.3.1.23). Genes: mtnA (F7732_20505, A0A7V7RJK4)
  5-(methylsulfanyl)-alpha-D-ribose 1-phosphate = 5-(methylsulfanyl)-D-ribulose 1-phosphate [RHEA:19989]
Step 2 of 6: methylthioribulose 1-phosphate dehydratase (EC 4.2.1.109). Genes: mtnB (F7732_20525, A0A7V7UT89)
  5-(methylsulfanyl)-D-ribulose 1-phosphate = 5-methylsulfanyl-2,3-dioxopentyl phosphate + H2O [RHEA:15549]
Step 3 of 6: 2,3-diketo-5-methylthiopentyl-1-phosphate enolase (EC 5.3.2.5). Genes: mtnW (F7732_20515, A0A7V7UTN2)
  5-methylsulfanyl-2,3-dioxopentyl phosphate = 2-hydroxy-5-methylsulfanyl-3-oxopent-1-enyl phosphate [RHEA:18769]
Step 4 of 6: 2-hydroxy-3-keto-5-methylthiopentenyl-1-phosphate phosphatase (EC 3.1.3.87). Genes: mtnX (F7732_20520, A0A7V7UTB2)
  2-hydroxy-5-methylsulfanyl-3-oxopent-1-enyl phosphate + H2O = 1,2-dihydroxy-5-(methylsulfanyl)pent-1-en-3-one + phosphate [RHEA:14481]
Step 5 of 6: acireductone dioxygenase (Ni(2+)-requiring) (EC 1.13.11.53); acireductone dioxygenase (Fe(2+)-requiring) (EC 1.13.11.54). Genes: mtnD (F7732_20530, A0A7V7RIE7)
  1,2-dihydroxy-5-(methylsulfanyl)pent-1-en-3-one + O2 = 3-(methylsulfanyl)propanoate + CO + formate + 2 H(+) [RHEA:14161]
  1,2-dihydroxy-5-(methylsulfanyl)pent-1-en-3-one + O2 = 4-methylsulfanyl-2-oxobutanoate + formate + 2 H(+) [RHEA:24504]
